Pathway: Nicotinate and nicotinamide metabolism - Methylomonas paludis
KEGG pathway mpad00760
Organism: Methylomonas paludis (Prokaryotes > Bacteria > other Gammaproteobacteria > Methylomonas)
The steps and any description are KEGG's general ones. This genome's genes are matched to them by orthology.
Class: Metabolism > Metabolism of cofactors and vitamins

NAD biosynthesis, aspartate => quinolinate => NAD (module M00115, complete in this genome)
1. L-Aspartate => Iminoaspartate. L-Aspartate + Oxygen <=> Iminoaspartate + Hydrogen peroxide (R00481, EC 1.4.3.16). Catalysed by L-aspartate oxidase: nadB (KEF85_06365).
2. Iminoaspartate => Quinolinate. Quinolinate + 2 H2O + Orthophosphate <=> Iminoaspartate + Glycerone phosphate (R04292, EC 2.5.1.72). Catalysed by quinolinate synthase: nadA (KEF85_03265).
3. Quinolinate => Nicotinate D-ribonucleotide. Nicotinate D-ribonucleotide + Diphosphate + CO2 <=> Quinolinate + 5-Phospho-alpha-D-ribose 1-diphosphate (R03348, EC 2.4.2.19). Catalysed by nicotinate-nucleotide pyrophosphorylase (carboxylating): nadC (KEF85_15570).
4. Nicotinate D-ribonucleotide <=> Deamino-NAD+. ATP + Nicotinate D-ribonucleotide <=> Diphosphate + Deamino-NAD+ (R03005, EC 2.7.7.18). Catalysed by nicotinate-nucleotide adenylyltransferase: nadD (KEF85_15750).
5. Deamino-NAD+ => NAD+. ATP + Deamino-NAD+ + L-Glutamine + H2O <=> AMP + Diphosphate + NAD+ + L-Glutamate (R00257, EC 6.3.5.1). Catalysed by NAD+ synthase (glutamine-hydrolysing): KEF85_02140.

Further reactions
Succinate semialdehyde => Succinate. Succinate semialdehyde + NAD+ + H2O <=> Succinate + NADH + H+ (R00713, EC 1.2.1.16). Catalysed by succinate-semialdehyde dehydrogenase / glutarate-semialdehyde dehydrogenase: KEF85_07005, KEF85_07985.
Succinate semialdehyde => Succinate. Succinate semialdehyde + NADP+ + H2O <=> Succinate + NADPH + H+ (R00714, EC 1.2.1.16, 1.2.1.79). Catalysed by succinate-semialdehyde dehydrogenase / glutarate-semialdehyde dehydrogenase: KEF85_07005, KEF85_07985.
Nicotinate D-ribonucleotide => Nicotinate D-ribonucleoside. Nicotinate D-ribonucleotide + H2O <=> Nicotinate D-ribonucleoside + Orthophosphate (R03346, EC 3.1.3.5). Catalysed by 5'-nucleotidase: KEF85_03675; 5'/3'-nucleotidase: surE (KEF85_12590).
Deamino-NAD+ => Nicotinate D-ribonucleotide. Deamino-NAD+ + H2O <=> AMP + Nicotinate D-ribonucleotide (R03004, EC 3.6.1.9). Catalysed by nucleoside triphosphate diphosphatase: mazG (KEF85_02065).
NAD+ => Nicotinamide D-ribonucleotide. NAD+ + H2O <=> AMP + Nicotinamide D-ribonucleotide (R00103, EC 3.6.1.9). Catalysed by nucleoside triphosphate diphosphatase: mazG.
Nicotinamide D-ribonucleotide <=> NAD+. ATP + Nicotinamide D-ribonucleotide <=> Diphosphate + NAD+ (R00137, EC 2.7.7.18). Catalysed by nicotinate-nucleotide adenylyltransferase: nadD.
NAD+ => NADP+. ATP + NAD+ <=> ADP + NADP+ (R00104, EC 2.7.1.23). Catalysed by NAD+ kinase: KEF85_07645.
NAD+ <=> NADP+. NADPH + NAD+ + H+ <=> NADP+ + NADH + H+ (R13176, EC 7.1.1.1). Catalysed by proton-translocating NAD(P)+ transhydrogenase subunit alpha: KEF85_05390; proton-translocating NAD(P)+ transhydrogenase subunit beta: pntB (KEF85_05385).
Nicotinamide D-ribonucleotide => Nicotinamide-beta-riboside. Nicotinamide D-ribonucleotide + H2O <=> Nicotinamide-beta-riboside + Orthophosphate (R02323, EC 3.1.3.5). Catalysed by 5'-nucleotidase: KEF85_03675; 5'/3'-nucleotidase: surE.

Modules complete in this genome
NAD biosynthesis, aspartate => quinolinate => NAD (M00115)
